Organism: Brassica napus
Source: PlantRegMap
Method: promoter motif matches that lie in conserved elements or pass the FunTFBS conservation filter

Targets with a functional binding site (FunTFBS) (206):
BnaA01g03090D, BnaA01g22760D, BnaA01g23450D, BnaA01g24740D, BnaA01g31510D, BnaA01g34980D, BnaA02g02580D, BnaA02g05940D, BnaA02g06020D, BnaA02g09220D, BnaA02g12700D, BnaA02g14050D, BnaA02g21630D, BnaA02g25290D, BnaA02g25350D, BnaA02g27300D, BnaA02g29340D, BnaA02g30620D, BnaA03g11540D, BnaA03g12990D, BnaA03g24790D, BnaA03g28960D, BnaA03g30550D, BnaA03g30840D, BnaA03g30850D,
BnaA03g32660D, BnaA03g32680D, BnaA03g36220D, BnaA03g37040D, BnaA03g37350D, BnaA03g42610D, BnaA03g50770D, BnaA03g56430D, BnaA03g60610D, BnaA04g02880D, BnaA04g10540D, BnaA04g12970D, BnaA04g19270D, BnaA04g19280D, BnaA04g20730D, BnaA04g22510D, BnaA05g06310D, BnaA05g10720D, BnaA05g11080D, BnaA05g15360D, BnaA05g21480D, BnaA05g21960D, BnaA05g27900D, BnaA05g33110D, BnaA05g34520D,
BnaA06g06020D, BnaA06g07590D, BnaA06g11820D, BnaA06g18700D, BnaA06g25340D, BnaA06g31440D, BnaA07g01480D, BnaA07g01590D, BnaA07g01990D, BnaA07g03790D, BnaA07g04080D, BnaA07g09450D, BnaA07g09920D, BnaA07g16500D, BnaA07g21320D, BnaA07g23000D, BnaA07g23100D, BnaA07g24420D, BnaA07g25130D, BnaA07g30320D, BnaA07g36180D, BnaA07g38080D, BnaA07g38780D, BnaA08g02710D, BnaA08g04270D,
BnaA08g06250D, BnaA08g10820D, BnaA08g11180D, BnaA08g15530D, BnaA08g17970D, BnaA08g23050D, BnaA08g28800D, BnaA09g05260D, BnaA09g15910D, BnaA09g24430D, BnaA09g37410D, BnaA09g42550D, BnaA10g07710D, BnaA10g07960D, BnaA10g07970D, BnaA10g07980D, BnaA10g08260D, BnaA10g09290D, BnaA10g22750D, BnaA10g27140D, BnaA10g29640D, BnaAnng00070D, BnaAnng08400D, BnaAnng08520D, BnaAnng08560D,
BNAANNG16210D, BnaAnng29850D, BnaC01g04350D, BnaC01g05760D, BnaC01g18970D, BnaC01g18980D, BnaC01g19460D, BnaC01g31620D, BnaC01g31870D, BnaC01g34410D, BnaC01g41010D, BnaC01g41020D, BnaC01g43340D, BnaC02g00200D, BnaC02g18660D, BnaC02g24250D, BnaC02g32610D, BnaC02g35160D, BnaC02g37400D, BnaC02g38010D, BnaC02g46570D, BnaC02g46930D, BnaC02g46940D, BnaC03g04210D, BnaC03g14360D,
BnaC03g15840D, BnaC03g15930D, BnaC03g21760D, BnaC03g34140D, BnaC03g38890D, BnaC03g38900D, BnaC03g43280D, BnaC03g55310D, BnaC03g56870D, BnaC03g65410D, BnaC03g65510D, BnaC03g66100D, BnaC03g67960D, BnaC03g67970D, BnaC03g68210D, BnaC03g70110D, BnaC03g70720D, BnaC03g70730D, BnaC03g74900D, BNAC04G02080D, BnaC04g06190D, BnaC04g06200D, BnaC04g25410D, BnaC04g25470D, BnaC04g35010D,
BnaC04g46830D, BnaC05g05840D, BnaC05g09030D, BnaC05g13660D, BnaC05g21860D, BnaC05g26730D, BnaC05g34430D, BnaC05g35190D, BnaC05g38990D, BnaC06g01410D, BnaC06g04550D, BnaC06g04610D, BnaC06g06440D, BnaC06g09030D, BnaC06g17380D, BnaC06g24370D, BnaC06g25550D, BnaC06g26910D, BnaC06g31460D, BnaC06g33770D, BnaC07g00890D, BnaC07g03510D, BnaC07g12300D, BnaC07g14330D, BnaC07g27150D,
BnaC07g30050D, BnaC07g33710D, BnaC07g42230D, BnaC07g42520D, BnaC07g44400D, BnaC07g48280D, BnaC08g13380D, BnaC08g14120D, BnaC08g18550D, BnaC08g44250D, BnaC08g45750D, BnaC09g00660D, BnaC09g00830D, BnaC09g07220D, BnaC09g14350D, BnaC09g15580D, BnaC09g27840D, BnaC09g27850D, BnaC09g27860D, BnaC09g38390D, BnaC09g52480D, BnaC09g52870D, BnaCnng03280D, BnaCnng08510D, BnaCnng39390D,
BnaCnng40020D, BnaCnng44500D, BnaCnng55690D, BnaCnng63970D, BnaUnng00910D, BnaUnng02910D

Regulon: BnaA07g14730D targets
